A KEGG organism pathway
Organism: Candidatus Nitrosopumilus koreensis (Prokaryotes > Archaea > Nitrososphaerota > Nitrosopumilus)
The steps and any description are KEGG's general ones. This genome's genes are matched to them by orthology.

Reaction sequence 1 (genes listed for only part of it)
Step 1: 5-Phospho-alpha-D-ribose 1-diphosphate <=> 1-(5-Phospho-D-ribosyl)-ATP. 1-(5-Phospho-D-ribosyl)-ATP + Diphosphate <=> ATP + 5-Phospho-alpha-D-ribose 1-diphosphate (R01071, EC 2.4.2.17). Catalysed by ATP phosphoribosyltransferase: NKOR_08475.
Step 2: 1-(5-Phospho-D-ribosyl)-ATP => Phosphoribosyl-AMP. Reaction R04035. No gene is listed for this step.
Step 3: Phosphoribosyl-AMP => 5-(5-Phospho-D-ribosylaminoformimino)-1-(5-phosphoribosyl)-imidazole-4-carboxamide. Phosphoribosyl-AMP + H2O <=> 5-(5-Phospho-D-ribosylaminoformimino)-1-(5-phosphoribosyl)-imidazole-4-carboxamide (R04037, EC 3.5.4.19). Catalysed by phosphoribosyl-AMP cyclohydrolase: NKOR_08435.
Step 4: 5-(5-Phospho-D-ribosylaminoformimino)-1-(5-phosphoribosyl)-imidazole-4-carboxamide <=> N-(5'-Phospho-D-1'-ribulosylformimino)-5-amino-1-(5''-phospho-D-ribosyl)-4-imidazolecarboxamide (R04640, EC 5.3.1.16). Catalysed by phosphoribosylformimino-5-aminoimidazole carboxamide ribotide isomerase: NKOR_08445.
Step 5: N-(5'-Phospho-D-1'-ribulosylformimino)-5-amino-1-(5''-phospho-D-ribosyl)-4-imidazolecarboxamide => D-erythro-1-(Imidazol-4-yl)glycerol 3-phosphate. N-(5'-Phospho-D-1'-ribulosylformimino)-5-amino-1-(5''-phospho-D-ribosyl)-4-imidazolecarboxamide + L-Glutamine <=> D-erythro-1-(Imidazol-4-yl)glycerol 3-phosphate + 1-(5'-Phosphoribosyl)-5-amino-4-imidazolecarboxamide + L-Glutamate (R04558, EC 4.3.2.10). Catalysed by imidazole glycerol-phosphate synthase subunit HisF: NKOR_08440; imidazole glycerol-phosphate synthase subunit HisH: NKOR_08450.
Step 6: D-erythro-1-(Imidazol-4-yl)glycerol 3-phosphate => 3-(Imidazol-4-yl)-2-oxopropyl phosphate. D-erythro-1-(Imidazol-4-yl)glycerol 3-phosphate <=> 3-(Imidazol-4-yl)-2-oxopropyl phosphate + H2O (R03457, EC 4.2.1.19). Catalysed by imidazoleglycerol-phosphate dehydratase: NKOR_08455.
Step 7: 3-(Imidazol-4-yl)-2-oxopropyl phosphate <=> L-Histidinol phosphate. L-Histidinol phosphate + 2-Oxoglutarate <=> 3-(Imidazol-4-yl)-2-oxopropyl phosphate + L-Glutamate (R03243, EC 2.6.1.9). Catalysed by histidinol-phosphate aminotransferase: NKOR_08465.
Step 8: L-Histidinol phosphate => L-Histidinol. Reaction R03013. No gene is listed for this step.
Step 9: L-Histidinol => L-Histidinal. L-Histidinol + NAD+ <=> L-Histidinal + NADH + H+ (R03012, EC 1.1.1.23). Catalysed by histidinol dehydrogenase: NKOR_08470.
Step 10: L-Histidinal => L-Histidine. L-Histidinal + H2O + NAD+ <=> L-Histidine + NADH + H+ (R01163, EC 1.1.1.23). Catalysed by histidinol dehydrogenase: NKOR_08470.

Further reactions
  L-Histidine => Hercynine. L-Histidine + 3 S-Adenosyl-L-methionine + H+ <=> Hercynine + 3 S-Adenosyl-L-homocysteine (R01169, EC 2.1.1.44). Catalysed by L-histidine Nalpha-methyltransferase: NKOR_03390.

This pathway is Histidine metabolism - Candidatus Nitrosopumilus koreensis.
KEGG pathway nkr00340
Class: Metabolism > Amino acid metabolism
